# Secondary metabolism > phenolics > flavonoid biosynthesis > flavones

Organism: Solanum tuberosum
Source: MapMan bin assignment (PLAZA 5.0)

Secondary metabolism > phenolics > flavonoid biosynthesis > flavones > type-I flavone synthase (2):
- LOC102590513 (naringenin,2-oxoglutarate 3-dioxygenase-like)
- LOC102604390 (2'-deoxymugineic-acid 2'-dioxygenase-like)

Identifier: 9.2.2.4
Parent bin: Secondary metabolism > phenolics > flavonoid biosynthesis
Child terms with annotated genes: Secondary metabolism > phenolics > flavonoid biosynthesis > flavones > type-I flavone synthase (2)
